Vitamins and Cofactor Biosynthesis in Fodinicurvata sediminis DSM 21159
Subsystem of EMBL GEMs Fodinicurvata sediminis DSM 21159, a genome-scale metabolic model of Fodinicurvata sediminis DSM 21159. It holds 6 reactions and 4 genes.
The model file names no subsystems; reactions are grouped by the subsystem or pathway that their identifiers have in BiGG, VMH, KEGG or MetaCyc, so a group may be only a fragment of its pathway.

1. Acyl Carrier Protein Synthase (ACPS), EC 3.6.1.-
   Coenzyme A + H2O → 2 H+ + Pantetheine 4'-phosphate + Adenosine 3',5'-bisphosphate  (cytosol)
   Genes: WP_022727992.1

2. Oxygen Independent coproporphyrinogen-III oxidase (CPPPGOAN2)
   2 S-Adenosyl-L-methionine + Coproporphyrinogen III + 2 Nicotinamide adenine dinucleotide phosphate - reduced + 2 Ferredoxin (oxidized form 4:2) → 2 CO2 + 2 5'-Deoxyadenosine + 2 H+ + 2 L-Methionine + 2 Nicotinamide adenine dinucleotide phosphate + Protoporphyrinogen IX + 2 Ferredoxin (reduced form 4:2)  (cytosol)
   Genes: WP_022727923.1

3. Hydroxymethylpyrimidine kinase (CTP) (HMPK2)
   4-Amino-5-hydroxymethyl-2-methylpyrimidine + CTP → 4-Amino-2-methyl-5-phosphomethylpyrimidine + CDP + H+  (cytosol)
   Genes: WP_022729582.1

4. Hydroxymethylpyrimidine kinase (UTP) (HMPK3)
   4-Amino-5-hydroxymethyl-2-methylpyrimidine + UTP → 4-Amino-2-methyl-5-phosphomethylpyrimidine + H+ + UDP  (cytosol)
   Genes: WP_022729582.1

5. Hydroxymethylpyrimidine kinase (GTP) (HMPK4)
   4-Amino-5-hydroxymethyl-2-methylpyrimidine + GTP → 4-Amino-2-methyl-5-phosphomethylpyrimidine + GDP + H+  (cytosol)
   Genes: WP_022729582.1

6. Phosphopantothenate-cysteine ligase (PPNCL), EC 6.3.2.5
   D-4'-Phosphopantothenate + CTP + L-Cysteine → N-((R)-4-Phosphopantothenoyl)-L-cysteine + CDP + H+ + Phosphate  (cytosol)
   Genes: WP_022728058.1